Methionine biosynthesis in Tunicatimonas pelagia NBRC 107804

Genome GCF_030506325.1 (Bacteroidota); 8 of 10 orthologous groups present.

- ThrA, Homoserine dehydrogenase (COG0460; EC 1.1.1.3): P0M28_RS13710 (WP_302210470.1, 829 aa)
  (1) L-homoserine + NAD(+) = L-aspartate 4-semialdehyde + NADH + H(+). (2) L-homoserine + NADP(+) = L-aspartate 4-semialdehyde + NADPH + H(+)
- MetC, Cystathionine gamma-synthase (COG0626; EC 2.5.1.48): P0M28_RS05135 (WP_302208507.1, 394 aa), P0M28_RS15565 (WP_302203335.1, 379 aa), P0M28_RS21480 (WP_302205010.1, 377 aa)
  O-succinyl-L-homoserine + L-cysteine = L,L-cystathionine + succinate + H(+)
- MET2, Homoserine O-acetyltransferase (COG2021; EC 2.3.1.31): P0M28_RS27150 (WP_302206643.1, 350 aa)
  L-homoserine + acetyl-CoA = O-acetyl-L-homoserine + CoA
- MET17, O-acetylhomoserine sulfhydrylase (COG2873; EC 2.5.1.49): P0M28_RS27145 (WP_302206642.1, 440 aa)
  O-acetyl-L-homoserine + methanethiol = L-methionine + acetate + H(+)
- MetE, Methionine synthase II (cobalamin-independent) (COG0620; EC 2.1.1.14): P0M28_RS22925 (WP_302205435.1, 771 aa)
  5-methyltetrahydropteroyltri-L-glutamate + L-homocysteine = tetrahydropteroyltri-L-glutamate + L-methionine
- MetH1, Methionine synthase I (cobalamin-dependent), methyltransferase domain (COG0646; EC 2.1.1.13): P0M28_RS08975 (WP_302209490.1, 342 aa)
  (6S)-5-methyl-5,6,7,8-tetrahydrofolate + L-homocysteine = (6S)-5,6,7,8-tetrahydrofolate + L-methionine
- MetH2, Methionine synthase I, cobalamin-binding domain (COG1410; EC 2.1.1.13): P0M28_RS08970 (WP_302209488.1, 918 aa)
  (6S)-5-methyl-5,6,7,8-tetrahydrofolate + L-homocysteine = (6S)-5,6,7,8-tetrahydrofolate + L-methionine
- MetK, S-adenosylmethionine synthetase (COG0192; EC 2.5.1.6): P0M28_RS06195 (WP_302208783.1, 434 aa)
  L-methionine + ATP + H2O = S-adenosyl-L-methionine + phosphate + diphosphate
Not found in this genome: MetA (COG1897), MetK2 (COG1812)
